Myo-inositol degradation into acetyl-CoA in Listeria monocytogenes 10403S

Class: Polyol metabolism. Proteins placed by automatic annotation (unreviewed entries).

Sub-pathway: acetyl-CoA from myo-inositol
Step 3 of 7: 3D-(3,5/4)-trihydroxycyclohexane-1,2-dione acylhydrolase (decyclizing) (EC 3.7.1.22). Genes: iolD (LMRG_02971, A0A0H3G9V5)
  3D-3,5/4-trihydroxycyclohexane-1,2-dione + H2O = 5-deoxy-D-glucuronate + H(+) [RHEA:25836]
Step 4 of 7: 5-deoxy-glucuronate isomerase (EC 5.3.1.30). Genes: iolB (LMRG_00077, A0A0H3GDF0)
  5-deoxy-D-glucuronate = 5-dehydro-2-deoxy-D-gluconate [RHEA:25840]
Step 5 of 7: 5-dehydro-2-deoxygluconokinase (EC 2.7.1.92). Genes: iolC (LMRG_00078, A0A0H3GDU6)
  5-dehydro-2-deoxy-D-gluconate + ATP = 6-phospho-5-dehydro-2-deoxy-D-gluconate + ADP + H(+) [RHEA:13497]
Step 7 of 7: methylmalonate-semialdehyde dehydrogenase (CoA acylating) (EC 1.2.1.27). Genes: iolA (LMRG_00076, A0A0H3G971)
  2-methyl-3-oxopropanoate + NAD(+) + CoA + H2O = propanoyl-CoA + hydrogencarbonate + NADH + H(+) [RHEA:20804]
  3-oxopropanoate + NAD(+) + CoA + H2O = hydrogencarbonate + acetyl-CoA + NADH + H(+) [RHEA:76615]
